Organism: Barnesiella intestinihominis YIT 11860. Proteins placed by automatic annotation (unreviewed entries).

Sub-pathway: L-glutamate 5-semialdehyde from L-glutamate
Step 1 of 2: glutamate 5-kinase (EC 2.7.2.11). Genes: proB (HMPREF9448_02429, K0X4H0)
  L-glutamate + ATP = L-glutamyl 5-phosphate + ADP [RHEA:14877]
Step 2 of 2: glutamate-5-semialdehyde dehydrogenase (EC 1.2.1.41). Genes: proA (HMPREF9448_02430, K0XF04)
  L-glutamate 5-semialdehyde + phosphate + NADP(+) = L-glutamyl 5-phosphate + NADPH + H(+) [RHEA:19541]

Sub-pathway: L-proline from L-glutamate 5-semialdehyde
Step 1 of 1: pyrroline-5-carboxylate reductase (EC 1.5.1.2). Genes: proC (HMPREF9448_02266, K0WUE4)
  L-proline + NADP(+) = (S)-1-pyrroline-5-carboxylate + NADPH + 2 H(+) [RHEA:14109]
  L-proline + NAD(+) = (S)-1-pyrroline-5-carboxylate + NADH + 2 H(+) [RHEA:14105]

Pathway: L-proline biosynthesis (amino-acid biosynthesis) in Barnesiella intestinihominis YIT 11860.
